Organism: Bermanella marisrubri RED65, genome GCF_012295615.1 (Gammaproteobacteria); 11 of 25 orthologous groups of one pathway present.

- TssA, Type VI secretion system cap component TssA/VasJ/EvfE, contains ImpA_N domain (COG3515): HF888_RS07250 (WP_007017656.1, 564 aa)
- TssB, Type VI secretion system sheath component TssB/VipA/Hcp2 (COG3516): HF888_RS07210 (WP_050758012.1, 562 aa), HF888_RS07245 (WP_007017655.1, 160 aa)
- TssC, Type VI secretion system sheath component TssC/VipB (COG3517): HF888_RS07210 (WP_050758012.1, 562 aa), HF888_RS07240 (WP_007017654.1, 490 aa)
- TssD, Type VI secretion system tube protein TssD/Hcp (COG3157): HF888_RS07205 (WP_007017647.1, 160 aa), HF888_RS07235 (WP_007017653.1, 170 aa)
- TssF, Type VI secretion system baseplate component TssF/VasA (COG3519): HF888_RS07195 (WP_007017645.1, 567 aa)
- TssG, Type VI secretion system baseplate component TssG (COG3520): HF888_RS07190 (WP_007017644.1, 344 aa)
- TssI, Type VI secretion system spike component VgrG/TssI (COG3501): HF888_RS07165 (WP_007017639.1, 868 aa)
- TssJ, Type VI secretion system outer membrane lipoprotein TssJ/VasD/EvfM/SciN (COG3521): HF888_RS07230 (WP_007017652.1, 203 aa)
- TssK, Type VI secretion system baseplate component TssK/ImpJ/VasE (COG3522): HF888_RS07225 (WP_007017651.1, 459 aa)
- TssL, Type VI secretion system membrane component TssL/VasF/DotU (COG3455): HF888_RS07220 (WP_007017650.1, 223 aa)
- TssM, Type VI secretion system membrane component TssM/ImcF/VasK (COG3523): HF888_RS07215 (WP_007017649.1, 1139 aa)
Not found in this genome: TssE (COG3518), TssN (COG6047), TssO (COG6048), Fha1 (COG3456), PAAR (COG4104), TagF (COG3913), TagJ (COG4455), TagO (COG6040), Tai4 (COG6045), Tsi6 (COG6042), Tsi6 (COG6043), TsiV (COG6046), Tae4 (COG6044), VasL (COG6041)

Pathway or system: Type VI secretion system.
